# 25 > 1 > 2 > 1

Organism: Solanum tuberosum
Source: MapMan bin assignment (Mercator4 v7, UniTato)

25 > 1 > 2 > 1 > 3 (2):
Soltu.DM.06G020020, Soltu.DM.11G010110

25 > 1 > 2 > 1 > 2 (5):
Sotub02g037490, Soltu.DM.02G010940, Soltu.DM.03G030410, LOC102586089, Soltu.DM.06G026030

25 > 1 > 2 > 1 > 1 (3):
- Soltu.DM.06G017770
- Soltu.DM.08G000520
- Soltu.DM.08G025260

Identifier: 25.1.2.1
Parent bin: Nutrient uptake > nitrogen assimilation > nitrate uptake system
Child terms with annotated genes: 25 > 1 > 2 > 1 > 3 (2); 25 > 1 > 2 > 1 > 2 (5); 25 > 1 > 2 > 1 > 1 (3)
